Organism: Brevibacterium yomogidense. Proteins placed by automatic annotation (unreviewed entries).

Sub-pathway: L-glutamate 5-semialdehyde from L-glutamate
Step 1 of 2: glutamate 5-kinase (EC 2.7.2.11). Genes: proB (FM105_05750, A0A1X6XB64)
  L-glutamate + ATP = L-glutamyl 5-phosphate + ADP [RHEA:14877]
Step 2 of 2: glutamate-5-semialdehyde dehydrogenase (EC 1.2.1.41). Genes: proA (FM105_05755, A0A1X6XAW5)
  L-glutamate 5-semialdehyde + phosphate + NADP(+) = L-glutamyl 5-phosphate + NADPH + H(+) [RHEA:19541]

Sub-pathway: L-proline from L-glutamate 5-semialdehyde
Step 1 of 1: pyrroline-5-carboxylate reductase (EC 1.5.1.2). Genes: proC (FM105_09250, A0A1X6XHB6)
  L-proline + NAD(+) = (S)-1-pyrroline-5-carboxylate + NADH + 2 H(+) [RHEA:14105]
  L-proline + NADP(+) = (S)-1-pyrroline-5-carboxylate + NADPH + 2 H(+) [RHEA:14109]

Pathway: L-proline biosynthesis (amino-acid biosynthesis) in Brevibacterium yomogidense.
